One subsystem of EMBL GEMs Imhoffiella purpurea AK35, a genome-scale metabolic model of Imhoffiella purpurea AK35: 16 reactions and 15 genes.
The model file names no subsystems; reactions are grouped by the subsystem or pathway that their identifiers have in BiGG, VMH, KEGG or MetaCyc, so a group may be only a fragment of its pathway.

1. Acetolactate synthase, EC 2.2.1.6
   H+ + 2 Pyruvate → (S)-2-Acetolactate + CO2  (cytosol)
   Genes: WP_043748903.1 or (WP_043748903.1 and WP_043750214.1) or (WP_043748903.1 and WP_043752480.1) or (WP_043750214.1 and WP_081763327.1)

2. Ketol-acid reductoisomerase (2,3-dihydroxy-3-methylbutanoate), EC 1.1.1.86
   (R)-2,3-Dihydroxy-3-methylbutanoate + NADP+ ⇌ (S)-2-Acetolactate + H+ + NADPH  (cytosol)
   Genes: WP_043750216.1

3. Dihydroxy-acid dehydratase (2,3-dihydroxy-3-methylbutanoate), EC 4.2.1.9
   (R)-2,3-Dihydroxy-3-methylbutanoate → 3-Methyl-2-oxobutanoate + H2O  (cytosol)
   Genes: WP_043753819.1

4. 2-isopropylmalate synthase, EC 2.3.3.13
   3-Methyl-2-oxobutanoate + Acetyl-CoA + H2O → 3-Carboxy-3-hydroxy-4-methylpentanoate + CoA + H+  (cytosol)
   Genes: WP_043752291.1 or WP_043753753.1 or WP_043755548.1

5. 2-isopropylmalate hydratase, EC 4.2.1.33
   2-Isopropylmaleate + H2O ⇌ 3-Carboxy-3-hydroxy-4-methylpentanoate  (cytosol)
   Genes: WP_043754471.1 or (WP_043754468.1 and WP_043754471.1)

6. Valine transaminase, EC 2.6.1.6
   2-Oxoglutarate + L-Valine ⇌ 3-Methyl-2-oxobutanoate + L-Glutamate  (cytosol)
   Genes: WP_043756822.1 or WP_043757083.1

7. Isoleucine transaminase, EC 2.6.1.42
   2-Oxoglutarate + L-Isoleucine ⇌ (S)-3-Methyl-2-oxopentanoate + L-Glutamate  (cytosol)
   Genes: WP_043756822.1 or WP_043757083.1

8. Leucine transaminase, EC 2.6.1.67
   2-Oxoglutarate + L-Leucine ⇌ 4-Methyl-2-oxopentanoate + L-Glutamate  (cytosol)
   Genes: WP_043756822.1

9. Leucine transaminase (irreversible), EC 2.6.1.67
   4-Methyl-2-oxopentanoate + L-Glutamate → 2-Oxoglutarate + L-Leucine  (cytosol)
   Genes: WP_043757083.1

10. 3-isopropylmalate dehydrogenase, EC 1.1.1.85
   3-Carboxy-2-hydroxy-4-methylpentanoate + NAD+ → 3-Carboxy-4-methyl-2-oxopentanoate + H+ + NADH  (cytosol)
   Genes: WP_043754465.1

11. 2-Oxo-4-methyl-3-carboxypentanoate decarboxylation, EC 1.1.1.85
   3-Carboxy-4-methyl-2-oxopentanoate + H+ → 4-Methyl-2-oxopentanoate + CO2  (cytosol)
   Genes: none (spontaneous)

12. 3-isopropylmalate dehydratase, EC 4.2.1.33
   3-Carboxy-2-hydroxy-4-methylpentanoate ⇌ 2-Isopropylmaleate + H2O  (cytosol)
   Genes: WP_043754471.1 or (WP_043754468.1 and WP_043754471.1)

13. L-threonine deaminase, EC 4.3.1.19
   L-Threonine → 2-Oxobutanoate + Ammonium  (cytosol)
   Genes: WP_043749641.1

14. 2-aceto-2-hydroxybutanoate synthase, EC 2.2.1.6
   2-Oxobutanoate + H+ + Pyruvate → (S)-2-Aceto-2-hydroxybutanoate + CO2  (cytosol)
   Genes: (WP_043748903.1 and WP_043750214.1) or (WP_043748903.1 and WP_043752480.1) or (WP_043750214.1 and WP_081763327.1)

15. Ketol-acid reductoisomerase (2-Acetolactate), EC 1.1.1.86
   (S)-2-Aceto-2-hydroxybutanoate + H+ + NADPH ⇌ (R)-2,3-Dihydroxy-3-methylpentanoate + NADP+  (cytosol)
   Genes: WP_043750216.1

16. Dihydroxy-acid dehydratase (2,3-dihydroxy-3-methylpentanoate), EC 4.2.1.9
   (R)-2,3-Dihydroxy-3-methylpentanoate → (S)-3-Methyl-2-oxopentanoate + H2O  (cytosol)
   Genes: WP_043753819.1

Subsystem: Valine, leucine, and isoleucine metabolism